Organism: Homo sapiens
Category: Disease

Summary:
Adenosine deaminiase deficiency (immunodeficiency) is an autosomal recessive disease caused by a muation in the ADA gene which codes for adenosine deaminase. A deficiency in this enzyme results in immunodeficiency and a decreased concentration of lymphocytes in blood. Symptoms include diarrhea, severe or recurrent infections, vomiting and early onset in children, infants and newborns. Treatment includes bone-marrow transplants and enzyme replacement therapy.

Reactions among these elements:
1. Adenosine triphosphate + Adenosine monophosphate => 2 Adenosine diphosphate; catalysed by Adenylate kinase isoenzyme 1 (AK1)
2. Adenosine triphosphate => Adenosine monophosphate + Pyrophosphate; catalysed by Adenylate cyclase type 2 (ADCY2)
3. Adenosine triphosphate + Guanosine diphosphate <=> Adenosine diphosphate + Guanosine triphosphate; catalysed by Nucleoside diphosphate kinase 6 (NME6)
4. Guanosine triphosphate + Water => Guanosine diphosphate + Phosphate; catalysed by Ectonucleoside triphosphate diphosphohydrolase 8 (ENTPD8), Ectonucleoside triphosphate diphosphohydrolase 5 (ENTPD5)
5. 5-amino-1-(5-phospho-D-ribosyl)imidazole-4-carboxylate <=> 5-Aminoimidazole ribonucleotide + Carbon dioxide; catalysed by Multifunctional protein ADE2 (PAICS)
6. Adenosine triphosphate + 5-amino-1-(5-phospho-D-ribosyl)imidazole-4-carboxylate + L-Aspartic acid <=> Adenosine diphosphate + Phosphoric acid + SAICAR; catalysed by Multifunctional protein ADE2 (PAICS)
7. SAICAR <=> Fumaric acid + AICAR; catalysed by Adenylosuccinate lyase (ADSL), adenylosuccinate lyase
8. AICAR + Pyrophosphate <=> 5-Aminoimidazole-4-carboxamide + Phosphoribosyl pyrophosphate; catalysed by Adenine phosphoribosyltransferase (APRT)
9. 10-Formyltetrahydrofolate + AICAR <=> Tetrahydrofolic acid + Phosphoribosyl formamidocarboxamide; catalysed by Bifunctional purine biosynthesis protein PURH (ATIC)
10. Adenosine + Water => Inosine + Ammonia; catalysed by Adenosine deaminase (ADA)
11. Inosine + Phosphate <=> Hypoxanthine + Ribose 1-phosphate; catalysed by Purine nucleoside phosphorylase (PNP), purine nucleoside phosphorylase
12. Adenosine diphosphate ribose + Water => Adenosine monophosphate + D-Ribose 5-phosphate; catalysed by ADP-sugar pyrophosphatase (NUDT5)
13. D-Ribose 5-phosphate + Adenosine triphosphate <=> Phosphoribosyl pyrophosphate + Adenosine monophosphate; catalysed by  Ribose-phosphate pyrophosphokinase 3 (PRPS1L1)
14. Adenosine monophosphate + Water <=> Inosinic acid + Ammonia; catalysed by AMP deaminase 1 (AMPD1)
15. Inosinic acid + Ammonia + NADP <=> Guanosine monophosphate + NADPH; catalysed by GMP reductase 1 (GMPR)
16. Guanosine monophosphate + Water => Guanosine + Phosphoric acid; catalysed by Cytosolic purine 5'-nucleotidase (NT5C2)
17. Guanosine + Phosphate <=> Guanine + Ribose 1-phosphate; catalysed by Purine nucleoside phosphorylase (PNP), purine nucleoside phosphorylase
18. Guanine + Water => Xanthine + Ammonia; catalysed by Guanine deaminase (GDA)
19. Xanthine + NAD + Water => Uric acid + NADH; catalysed by Xanthine dehydrogenase/oxidase (XDH)
20. Adenosine triphosphate + Guanosine monophosphate <=> Adenosine diphosphate + Guanosine diphosphate; catalysed by Guanylate kinase (GUK1), guanylate kinase
21. Guanosine monophosphate + Pyrophosphate <=> Guanine + Phosphoribosyl pyrophosphate; catalysed by Adenine phosphoribosyltransferase (APRT), Hypoxanthine-guanine phosphoribosyltransferase (HPRT1)
22. Guanosine triphosphate + Inosinic acid + L-Aspartic acid <=> Guanosine diphosphate + Phosphate + Adenylsuccinic acid; catalysed by Adenylosuccinate synthetase isozyme 2 (ADSS2)
23. Adenylsuccinic acid <=> Fumaric acid + Adenosine monophosphate; catalysed by Adenylosuccinate lyase (ADSL), adenylosuccinate lyase
24. Inosinic acid + Water => Inosine + Phosphate; catalysed by Cytosolic purine 5'-nucleotidase (NT5C2)
25. Inosinic acid + Water <=> Phosphoribosyl formamidocarboxamide; catalysed by Bifunctional purine biosynthesis protein PURH (ATIC)
26. Inosinic acid + Pyrophosphate <=> Hypoxanthine + Phosphoribosyl pyrophosphate; catalysed by Hypoxanthine-guanine phosphoribosyltransferase (HPRT1)
27. Inosinic acid + NAD + Water => Xanthylic acid + NADH; catalysed by Inosine-5'-monophosphate dehydrogenase 1 (IMPDH1)
28. Adenosine triphosphate + Xanthylic acid + Ammonia => Adenosine monophosphate + Pyrophosphate + Guanosine monophosphate; catalysed by GMP synthase [glutamine-hydrolyzing] (GMPS)
29. Xanthylic acid + Pyrophosphate <=> Xanthine + Phosphoribosyl pyrophosphate; catalysed by Hypoxanthine-guanine phosphoribosyltransferase (HPRT1)
30. Xanthylic acid + Water => Xanthosine + Phosphate; catalysed by Cytosolic purine 5'-nucleotidase (NT5C2)
31. Xanthosine + Phosphate <=> Xanthine + Ribose 1-phosphate; catalysed by Purine nucleoside phosphorylase (PNP)
32. Adenosine diphosphate + Water <=> Adenosine monophosphate + Phosphoric acid; catalysed by Ectonucleoside triphosphate diphosphohydrolase 5 (ENTPD5)
33. Adenosine triphosphate + Water => Adenosine diphosphate + Phosphoric acid; catalysed by ATPase family AAA domain-containing protein 1 (ATAD1)
34. Adenosine triphosphate + 5-Phosphoribosylamine + Glycine => Adenosine diphosphate + Phosphate + Glycineamideribotide; catalysed by Trifunctional purine biosynthetic protein adenosine-3 (GART)
35. 10-Formyltetrahydrofolate + Glycineamideribotide => Tetrahydrofolic acid + 5'-Phosphoribosyl-N-formylglycinamide; catalysed by Trifunctional purine biosynthetic protein adenosine-3 (GART)
36. Adenosine triphosphate => cAMP + Pyrophosphate; catalysed by Adenylate cyclase type 2 (ADCY2), Adenylate cyclase bound to G(s) subunit alpha (ADCY2, GNAS), Adenylyl cyclase complex (ADCY1, ADCY2, ADCY3, ADCY5, ADCY6, ADCY7, ADCY8, ADCY9, ADCY4)
37. cAMP + Water => Adenosine monophosphate; catalysed by cAMP-specific 3',5'-cyclic phosphodiesterase 4D (PDE4D)
38. Adenosine triphosphate => cAMP; catalysed by Adenylate cyclase type 2 (ADCY2)
39. Deoxyadenosine monophosphate + Water <=> Deoxyadenosine + Phosphoric acid; catalysed by Cytosolic purine 5'-nucleotidase (NT5C2)
40. Deoxyadenosine + Water <=> Deoxyinosine + Ammonia; catalysed by Adenosine deaminase (ADA)
41. Deoxyinosine + Phosphate <=> Hypoxanthine + Deoxyribose 1-phosphate; catalysed by Purine nucleoside phosphorylase (PNP), purine nucleoside phosphorylase
42. Deoxyadenosine + Phosphate <=> Adenine + Deoxyribose 1-phosphate; catalysed by Purine nucleoside phosphorylase (PNP), purine nucleoside phosphorylase
43. Adenosine triphosphate + Deoxyadenosine monophosphate <=> Adenosine diphosphate + dADP; catalysed by Adenylate kinase isoenzyme 1 (AK1)
44. Adenosine triphosphate + dADP <=> Adenosine diphosphate + Deoxyadenosine triphosphate; catalysed by Nucleoside diphosphate kinase 6 (NME6)
45. dADP + Phosphate => Deoxyadenosine triphosphate + Water; catalysed by Ectonucleoside triphosphate diphosphohydrolase 5 (ENTPD5)
46. Diguanosine tetraphosphate + Water => Guanosine triphosphate + Guanosine monophosphate; catalysed by Bis(5'-nucleosyl)-tetraphosphatase [asymmetrical] (NUDT2)
47. Guanosine triphosphate => Guanosine 2',3'-cyclic phosphate  + Pyrophosphate; catalysed by Guanylate cyclase (GUCY1A2, GUCY1B1)
48. Guanosine 2',3'-cyclic phosphate  + Water => Guanosine monophosphate; catalysed by cAMP and cAMP-inhibited cGMP 3',5'-cyclic phosphodiesterase 10A (PDE10A)
49. Guanosine diphosphate + Water => Guanosine monophosphate + Phosphate; catalysed by Ectonucleoside triphosphate diphosphohydrolase 5 (ENTPD5)
50. Guanosine triphosphate + Water => Guanosine monophosphate + Pyrophosphate; catalysed by Inosine triphosphate pyrophosphatase (ITPA)
51. Adenosine monophosphate + Pyrophosphate <=> Adenine + Phosphoribosyl pyrophosphate; catalysed by Adenine phosphoribosyltransferase (APRT), adenine phosphoribosyltransferase
52. Adenosine + Phosphate <=> Adenine + Ribose 1-phosphate; catalysed by Purine nucleoside phosphorylase (PNP), purine nucleoside phosphorylase
53. Adenosine triphosphate + 5'-Phosphoribosyl-N-formylglycinamide + L-Glutamine + Water => Adenosine diphosphate + Phosphoric acid + Phosphoribosylformylglycineamidine + L-Glutamic acid; catalysed by Phosphoribosylformylglycinamidine synthase (PFAS)
54. Adenosine triphosphate + Phosphoribosylformylglycineamidine => Adenosine diphosphate + Phosphate + 5-Aminoimidazole ribonucleotide; catalysed by Trifunctional purine biosynthetic protein adenosine-3 (GART)
55. 5-Phosphoribosylamine + Pyrophosphate + L-Glutamic acid <=> L-Glutamine + Phosphoribosyl pyrophosphate + Water; catalysed by Amidophosphoribosyltransferase (PPAT), amidophosphoribosyl transferase
56. Adenosine triphosphate + Xanthylic acid + Water + L-Glutamine => Adenosine monophosphate + Pyrophosphate + L-Glutamic acid + Guanosine monophosphate; catalysed by GMP synthase [glutamine-hydrolyzing] (GMPS)
57. 2'-Deoxyguanosine 5'-monophosphate + Water <=> Deoxyguanosine + Phosphate; catalysed by Cytosolic purine 5'-nucleotidase (NT5C2)
58. Adenosine triphosphate + Deoxyguanosine <=> Adenosine diphosphate + 2'-Deoxyguanosine 5'-monophosphate; catalysed by Deoxyguanosine kinase (DGUOK)
59. Adenosine triphosphate + 2'-Deoxyguanosine 5'-monophosphate <=> Adenosine diphosphate + dGDP; catalysed by Guanylate kinase (GUK1), guanylate kinase
60. Adenosine triphosphate + dGDP => Adenosine diphosphate + dGTP; catalysed by Nucleoside diphosphate kinase 6 (NME6)
61. Deoxyguanosine + Phosphate <=> Guanine + Deoxyribose 1-phosphate; catalysed by Purine nucleoside phosphorylase (PNP), purine nucleoside phosphorylase
62. Adenosine triphosphate + IDP <=> Adenosine diphosphate + Inosine triphosphate; catalysed by Nucleoside diphosphate kinase 6 (NME6)
63. Inosine triphosphate + Water => Inosinic acid + Pyrophosphate; catalysed by Inosine triphosphate pyrophosphatase (ITPA)
64. Inosine triphosphate + Water => IDP + Phosphate; catalysed by Ectonucleoside triphosphate diphosphohydrolase 8 (ENTPD8)
65. IDP + Water => Inosinic acid + Phosphate; catalysed by Ectonucleoside triphosphate diphosphohydrolase 8 (ENTPD8)

Proteins:
Bis(5'-nucleosyl)-tetraphosphatase [asymmetrical] (NUDT2, P50583); Nucleoside diphosphate kinase 6 (NME6, O75414); Ectonucleoside triphosphate diphosphohydrolase 5 (ENTPD5, O75356); Ectonucleoside triphosphate diphosphohydrolase 8 (ENTPD8, Q5MY95); Guanylate kinase (GUK1, Q16774); Cytosolic purine 5'-nucleotidase (NT5C2, P49902); Adenine phosphoribosyltransferase (APRT, P07741); Purine nucleoside phosphorylase (PNP, P00491); Hypoxanthine-guanine phosphoribosyltransferase (HPRT1, P00492); Guanine deaminase (GDA, Q9Y2T3); ADP-sugar pyrophosphatase (NUDT5, Q9UKK9); Ribose-phosphate pyrophosphokinase 3 (PRPS1L1, P21108); Amidophosphoribosyltransferase (PPAT, Q06203); Trifunctional purine biosynthetic protein adenosine-3 (GART, P22102); Phosphoribosylformylglycinamidine synthase (PFAS, O15067); Multifunctional protein ADE2 (PAICS, P22234); Adenylosuccinate lyase (ADSL, P30566); Bifunctional purine biosynthesis protein PURH (ATIC, P31939); Inosine triphosphate pyrophosphatase (ITPA, Q9BY32); GMP synthase [glutamine-hydrolyzing] (GMPS, P49915); Inosine-5'-monophosphate dehydrogenase 1 (IMPDH1, P20839); GMP reductase 1 (GMPR, P36959); Xanthine dehydrogenase/oxidase (XDH, P47989); Adenylosuccinate synthetase isozyme 2 (ADSS2, P30520); AMP deaminase 1 (AMPD1, P23109); Adenosine deaminase (ADA, P00813); Adenylate kinase isoenzyme 1 (AK1, P00568); ATPase family AAA domain-containing protein 1 (ATAD1, Q8NBU5); cAMP-specific 3',5'-cyclic phosphodiesterase 4D (PDE4D, Q08499); Adenylate cyclase type 2 (ADCY2, Q08462); cAMP and cAMP-inhibited cGMP 3',5'-cyclic phosphodiesterase 10A (PDE10A, Q9Y233); Thioredoxin (TXN, P10599); Ribonucleoside-diphosphate reductase large subunit (RRM1, P23921); Ribonucleoside-diphosphate reductase subunit M2 (RRM2, P31350)

Compounds and other labels in the diagram:
10-Formyltetrahydrofolate; 2'-Deoxyguanosine 5'-monophosphate; 5'-Phosphoribosyl-N-formylglycinamide; 5-amino-1-(5-phospho-D-ribosyl)imidazole-4-carboxylate; 5-Aminoimidazole-4-carboxamide; 5-Aminoimidazole ribonucleotide; 5-Phosphoribosylamine; Adenine; Adenosine; Adenosine diphosphate; Adenosine diphosphate ribose; Adenosine monophosphate; Adenosine triphosphate; Adenylsuccinic acid; AICAR; amidophosphoribosyltransferase; Ammonia; Calcium; Carbon dioxide; D-Ribose 5-phosphate; Deoxyadenosine; Deoxyadenosine monophosphate; Deoxyadenosine triphosphate; Deoxyguanosine; Deoxyinosine; Deoxyribose 1-phosphate; Diguanosine tetraphosphate; diphosphate; Disulfide ; FAD; Fumaric acid; Glycine; Glycineamideribotide; Guanine; Guanosine; Guanosine 2',3'-cyclic phosphate ; Guanosine diphosphate; Guanosine diphosphate adenosine; Guanosine monophosphate; Guanosine triphosphate; Hypoxanthine; Inosine; Inosine triphosphate; Inosinic acid; L-Aspartic acid; L-Glutamic acid; L-Glutamine; Magnesium; NAD; NADH; NADP; NADPH; Phosphate; Phosphoribosyl formamidocarboxamide; Phosphoribosylformylglycineamidine; Phosphoribosyl pyrophosphate; Phosphoric acid; Potassium; Pyrophosphate; Ribose 1-phosphate; SAICAR; Tetrahydrofolic acid; Thioredoxin; Uric acid; Water; Xanthine; Xanthosine; Xanthylic acid; Zinc (II) ion

References:
PMID 8099155, PMID 11445793, PMID 4014441, PMID 29690908, PMID 30441833, PMID 22531138, PMID 7487923, PMID 15164053, PMID 15489334, PMID 10453732

Pathway: Adenosine Deaminase Deficiency (SMP0125721)